# Homologous recombination - Nematolebias whitei (Rio pearlfish)
KEGG pathway nwh03440
Organism: Nematolebias whitei (Rio pearlfish) (Eukaryotes > Animals > Fishes > other Teleostei)
The steps and any description are KEGG's general ones. This genome's genes are matched to them by orthology.
Class: Genetic Information Processing > Replication and repair

Homologous recombination (HR) is essential for the accurate repair of DNA double-strand breaks (DSBs), potentially lethal lesions. HR takes place in the late S-G2 phase of the cell cycle and involves the generation of a single-stranded region of DNA, followed by strand invasion, formation of a Holliday junction, DNA synthesis using the intact strand as a template, branch migration and resolution. It is investigated that RecA/Rad51 family proteins play a central role. The breast cancer susceptibility protein Brca2 and the RecQ helicase BLM (Bloom syndrome mutated) are tumor suppressors that maintain genome integrity, at least in part, through HR.

Interactions and regulation (reference wiring, genes placed by orthology):
  Key: -> activation, -| inhibition, => induced expression, =| repressed expression, --- binding, -+- dissociation, ..> indirect effect, -/- lost interaction, ... state change.
  rad50 --- mre11a
  rad50 is linked to nbn (relation type not given)
  brip1 --- topbp1
  babam1 --- babam2; brcc3; abraxas1/119420567 [FAM175A]
  babam1 is linked to uimc1 (relation type not given)
  palb2 --- brca2
  brca2 --- sem1
  sycp3 -| brca2

Genes:
  119419535: polyribonucleotide nucleotidyltransferase 1, mitochondrial [K00962; EC 2.7.7.8]
  cdk1 (119420834): cyclin-dependent kinase 1 [K02087; EC 2.7.11.22, 2.7.11.23]
  cdk2 (119412600): cyclin-dependent kinase 2 [K02206; EC 2.7.11.22]
  119421076: DNA replication licensing factor mcm5-like [K02209; EC 5.6.2.3]
  119421077: DNA replication licensing factor mcm5-like [K02209; EC 5.6.2.3]
  mcm7 (119408833): DNA replication licensing factor MCM7 [K02210; EC 5.6.2.3]
  mcm4 (119414652): DNA replication licensing factor MCM4 [K02212; EC 5.6.2.3]
  chek1 (119420041): serine\/threonine-protein kinase Chk1 [K02216; EC 2.7.11.1]
  pold1 (119422209): DNA polymerase delta catalytic subunit [K02327; EC 2.7.7.7]
  pold2 (119414030): DNA polymerase delta subunit 2 [K02328]
  mcm2 (119412708): DNA replication licensing factor MCM2 [K02540; EC 5.6.2.3]
  mcm3 (119418018): DNA replication licensing factor MCM3 [K02541; EC 5.6.2.3]
  mcm6 (119414380): DNA replication licensing factor MCM6 [K02542; EC 5.6.2.3]
  rad1 (119424850): cell cycle checkpoint protein RAD1 [K02830; EC 3.1.11.2]
  ssbp1 (119428075): single-strand DNA-binding protein [K03111]
  top3b (119413564): DNA topoisomerase 3-beta-1 [K03165; EC 5.6.2.1]
  top3a (119422118): DNA topoisomerase 3-alpha [K03165; EC 5.6.2.1]
  pold3 (119414806): DNA polymerase delta subunit 3 [K03504]
  pold4 (119422666): DNA polymerase delta subunit 4 [K03505]
  119416239: cellular tumor antigen p53 isoform X1 [K04451]
  rad51 (119418031): DNA repair protein RAD51 [K04482]
  atm (119411548): serine-protein kinase ATM [K04728; EC 2.7.11.1]
  chek2 (119412971): serine\/threonine-protein kinase Chk2 [K06641; EC 2.7.11.1]
  119413723: cell cycle checkpoint protein [K06662]
  rpa1 (119410936): replication protein A 70 kDa DNA-binding subunit [K07466]
  mlh1 (119411036): DNA mismatch repair protein MLH1 [K08734]
  msh6 (119417859): DNA mismatch repair protein MSH6 [K08737]
  brca2 (119411340): breast cancer type 2 susceptibility protein [K08775]
  mus81 (119411696): crossover junction endonuclease MUS81 [K08991; EC 3.1.22.-]
  slx4 (119422764): structure-specific endonuclease subunit SLX4 (BTB/POZ domain-containing protein 12) [K10484]
  ube2na (119415635): ubiquitin-conjugating enzyme E2Na [K10580; EC 2.3.2.23]
  ube2nb (119428316): ubiquitin-conjugating enzyme E2Nb [K10580; EC 2.3.2.23]
  herc2 (119430834): E3 ubiquitin-protein ligase HERC2 [K10595; EC 2.3.2.26]
  rad18 (119412520): E3 ubiquitin-protein ligase RAD18 [K10627; EC 2.3.2.27]
  rnf8 (119418299): E3 ubiquitin-protein ligase rnf8 isoform X1 [K10667; EC 2.3.2.27]
  bard1 (119419559): BRCA1-associated RING domain protein 1 [K10683]
  topbp1 (119426744): topoisomerase (DNA) II binding protein 1 [K10728]
  recql4 (119425655): ATP-dependent DNA helicase Q4 [K10730; EC 5.6.2.4]
  rpa2 (119409942): replication factor A2 [K10739]
  rpa3 (119425402): replication factor A3 [K10740]
  dna2 (119425988): DNA replication ATP-dependent helicase\/nuclease DNA2 [K10742; EC 5.6.2.3, 3.1.-.-]
  exo1 (119420618): exonuclease 1 [K10746; EC 3.1.-.-]
  lig1 (119415243): DNA ligase 1 [K10747; EC 6.5.1.1, 6.5.1.6, 6.5.1.7]
  mre11a (119410875): double-strand break repair protein MRE11 [K10865]
  rad50 (119420843): DNA repair protein RAD50 [K10866; EC 3.6.-.-]
  nbn (119410054): nibrin [K10867]
  119417412: RAD51-like protein 2 [K10870]
  rad51d (119419873): RAD51-like protein 3 [K10871]
  rad52 (119415660): DNA repair and recombination protein RAD52 [K10873]
  rad54l (119407436): DNA repair and recombination protein RAD54 and RAD54-like protein [K10875; EC 5.6.2.-]
  rad54b (119409746): DNA repair and recombination protein RAD54B [K10877; EC 5.6.2.-]
  xrcc2 (119426462): DNA-repair protein XRCC2 [K10879]
  119417993: DNA-repair protein XRCC3 [K10880]
  sem1 (119425336): 26 proteasome complex subunit DSS1 [K10881]
  fancm (119427690): fanconi anemia group M protein [K10896]
  palb2 (119422974): partner and localizer of BRCA2 [K10897]
  blm (119415728): Bloom syndrome protein homolog [K10901; EC 5.6.2.4]
  recql5 (119422185): ATP-dependent DNA helicase Q5 [K10902; EC 5.6.2.4]
  hus1 (119426804): HUS1 checkpoint protein [K10903]
  119412637: ATR interacting protein [K10905]
  rmi1 (119413939): RecQ-mediated genome instability protein 1 [K10990]
  rad9a (119408967): cell cycle checkpoint control protein RAD9A [K10994; EC 3.1.11.2]
  rtel1 (119417356): regulator of telomere elongation helicase 1 [K11136; EC 5.6.2.3]
  119408038: histone H2A.Z [K11251]
  119410625: late histone H2A.2.2-like [K11251]
  119411259: late histone H2A.2.2 [K11251]
  119412084: histone H2A-like [K11251]
  119413692: histone H2A-like [K11251]
  119413804: histone H2A.V [K11251]
  119413871: core histone macro-H2A.2 [K11251]
  119414273: histone H2A-like [K11251]
  119417958: histone H2A-like [K11251]
  119420174: histone H2AX [K11251]
  119420377: histone H2A-like [K11251]
  119420425: core histone macro-H2A.1 [K11251]
  119420739: histone H2A-like [K11251]
  119422408: histone H2A-like [K11251]
  119426948: histone H2A-like [K11251]
  119428352: histone H2A [K11251]
  119429263: histone H2A-like [K11251]
  119429430: histone H2A [K11251]
  pds5b (119420540): sister chromatid cohesion protein PDS5 homolog B [K11267]
  pds5a (119430780): sister chromatid cohesion protein PDS5 homolog A [K11267]
  119413311: histone H1 [K11275]
  119422405: histone H1-like [K11275]
  119422406: histone H1-like [K11275]
  119423431: histone H1.0-B [K11275]
  119428350: histone H1 [K11275]
  119429428: histone H1 [K11275]
  119429598: histone H1 [K11275]
  119429686: histone H1-like [K11275]
  brcc3 (119424435): lys-63-specific deubiquitinase BRCC36 [K11864; EC 3.4.19.-]
  babam2 (119427774): BRISC and BRCA1-A complex member 2 [K12173]
  slx1b (119415084): structure-specific endonuclease subunit SLX1 [K15078; EC 3.6.1.-]
  pif1 (119414408): LOW QUALITY PROTEIN: ATP-dependent DNA helicase PIF1 [K15255; EC 5.6.2.3]
  gen1 (119418240): holliday junction resolvase GEN1/YEN1 [K15338; EC 3.1.-.-]
  brip1 (119410829): Fanconi anemia group J protein [K15362; EC 5.6.2.3]
  rmi2 (119421788): RecQ-mediated genome instability protein 2 [K15365]
  pias4a (119407952): E3 SUMO-protein ligase PIAS4-A [K16065; EC 2.3.2.27]
  sycp3 (119415479): synaptonemal complex protein 3 [K19528]
  119420567: BRCA1-A complex subunit Abraxas [K20774]
  abraxas1 (119425099): BRCA1-A complex subunit Abraxas [K20774]
  uimc1 (119420787): BRCA1-A complex subunit RAP80 [K20775]
  babam1 (119407697): BRISC and BRCA1-A complex member 1 [K20776]
  119410820: E3 ubiquitin-protein ligase rnf168 [K20779; EC 2.3.2.31]
  mdc1 (119409312): mediator of DNA damage checkpoint protein 1 [K20780]
  tp53bp1 (119424735): tumor suppressor p53-binding protein 1 [K20915]
  nsmce2 (119410185): E3 SUMO-protein ligase NSE2 [K22756; EC 2.3.2.-]
  fignl1 (119410728): fidgetin-like protein 1 [K22766; EC 5.6.2.-]
  smc5 (119417000): structural maintenance of chromosomes protein 5 [K22803]
  smc6 (119418214): structural maintenance of chromosomes protein 6 [K22804]
  smc6 (119427252): structural maintenance of chromosomes protein 6 [K22804]
  spidr (119415159): DNA repair-scaffolding protein [K22806]
  nsmce1 (119422911): non-structural maintenance of chromosomes element 1 homolog [K22817; EC 2.3.2.27]
  ndnl2 (119416863): non-structural maintenance of chromosomes element 3 [K22823]
  nsmce4a (119411692): non-structural maintenance of chromosomes element 4 [K22825]
